A KEGG organism pathway
Organism: Actinocatenispora sera (Prokaryotes > Bacteria > Actinomycetota > Actinocatenispora)
Projected from a reference pathway through KEGG orthologs, so not all of it need apply to this organism.

Reaction sequence 1 (genes listed for only part of it)
Step 1: L-Leucine <=> 4-Methyl-2-oxopentanoate. L-Leucine + 2-Oxoglutarate <=> 4-Methyl-2-oxopentanoate + L-Glutamate (R01090, EC 2.6.1.42). Catalysed by branched-chain amino acid aminotransferase: ilvE (Asera_52810).
Step 2: 4-Methyl-2-oxopentanoate + Enzyme N6-(lipoyl)lysine => [Dihydrolipoyllysine-residue (2-methylpropanoyl)transferase] S-(3-methylbutanoyl)dihydrolipoyllysine. 4-Methyl-2-oxopentanoate + Thiamin diphosphate <=> 3-Methyl-1-hydroxybutyl-ThPP + CO2 (R07601, EC 1.2.4.4). Catalysed by 2-oxoisovalerate dehydrogenase E1 component subunit alpha: pdhA_1 (Asera_10600); 2-oxoisovalerate dehydrogenase E1 component subunit beta: pdhB (Asera_10610). Then: 3-Methyl-1-hydroxybutyl-ThPP + Enzyme N6-(lipoyl)lysine <=> [Dihydrolipoyllysine-residue (2-methylpropanoyl)transferase] S-(3-methylbutanoyl)dihydrolipoyllysine + Thiamin diphosphate (R07602, EC 1.2.4.4). Catalysed by 2-oxoisovalerate dehydrogenase E1 component subunit alpha: pdhA_1; 2-oxoisovalerate dehydrogenase E1 component subunit beta: pdhB.
Step 3: [Dihydrolipoyllysine-residue (2-methylpropanoyl)transferase] S-(3-methylbutanoyl)dihydrolipoyllysine => 3-Methylbutanoyl-CoA + Enzyme N6-(dihydrolipoyl)lysine. 3-Methylbutanoyl-CoA + Enzyme N6-(dihydrolipoyl)lysine <=> CoA + [Dihydrolipoyllysine-residue (2-methylpropanoyl)transferase] S-(3-methylbutanoyl)dihydrolipoyllysine (R04097, EC 2.3.1.168). Catalysed by 2-oxoisovalerate dehydrogenase E2 component (dihydrolipoyl transacylase): Asera_10620.
Step 4: Enzyme N6-(dihydrolipoyl)lysine => Enzyme N6-(lipoyl)lysine. Enzyme N6-(dihydrolipoyl)lysine + NAD+ <=> Enzyme N6-(lipoyl)lysine + NADH + H+ (R07618, EC 1.8.1.4). Catalysed by dihydrolipoyl dehydrogenase: pdhD_2 (Asera_17690), pdhD_3 (Asera_36310).
Step 5: From the product of step 3: 3-Methylbutanoyl-CoA => 3-Methylcrotonyl-CoA. 3-Methylbutanoyl-CoA + FAD <=> 3-Methylcrotonyl-CoA + FADH2 (R04095, EC 1.3.8.7). Catalysed by acyl-CoA dehydrogenase: acd (Asera_40790).
Step 6: 3-Methylcrotonyl-CoA => 3-Methylglutaconyl-CoA. Reaction R04138. No gene is listed for this step.
Step 7: 3-Methylglutaconyl-CoA <=> (S)-3-Hydroxy-3-methylglutaryl-CoA. Reaction R02085. No gene is listed for this step.
Step 8: (S)-3-Hydroxy-3-methylglutaryl-CoA => Acetoacetate. (S)-3-Hydroxy-3-methylglutaryl-CoA <=> Acetyl-CoA + Acetoacetate (R01360, EC 4.1.3.4). Catalysed by hydroxymethylglutaryl-CoA lyase: Asera_12100.

Reaction sequence 2
Step 1: Propanoyl-CoA => (S)-Methylmalonyl-CoA. ATP + Propanoyl-CoA + HCO3- <=> ADP + Orthophosphate + (S)-Methylmalonyl-CoA (R01859, EC 6.4.1.3). Catalysed by acetyl-CoA/propionyl-CoA/long-chain acyl-CoA carboxylase, biotin carboxylase, biotin carboxyl carrier protein: Asera_00310; propionyl-CoA/long-chain acyl-CoA carboxylase carboxyl transferase subunit: Asera_24580; acyl-CoA carboxylase epsilon subunit: Asera_24570.
Step 2: (S)-Methylmalonyl-CoA <=> (R)-Methylmalonyl-CoA. (R)-Methylmalonyl-CoA <=> (S)-Methylmalonyl-CoA (R02765, EC 5.1.99.1). Catalysed by methylmalonyl-CoA/ethylmalonyl-CoA epimerase: mce (Asera_53950).
Step 3: (R)-Methylmalonyl-CoA <=> Succinyl-CoA (R00833, EC 5.4.99.2). Catalysed by methylmalonyl-CoA mutase, N-terminal domain: Asera_00390.

Further reactions
  3-Methyl-2-oxobutanoic acid + Thiamin diphosphate => 2-Methyl-1-hydroxypropyl-ThPP. 3-Methyl-2-oxobutanoic acid + Thiamin diphosphate <=> 2-Methyl-1-hydroxypropyl-ThPP + CO2 (R07599, EC 1.2.4.4). Catalysed by 2-oxoisovalerate dehydrogenase E1 component subunit alpha: pdhA_1; 2-oxoisovalerate dehydrogenase E1 component subunit beta: pdhB.
  2-Methyl-1-hydroxypropyl-ThPP + Enzyme N6-(lipoyl)lysine <=> [Dihydrolipoyllysine-residue (2-methylpropanoyl)transferase] S-(2-methylpropanoyl)dihydrolipoyllysine + Thiamin diphosphate (R07600, EC 1.2.4.4). Catalysed by 2-oxoisovalerate dehydrogenase E1 component subunit alpha: pdhA_1; 2-oxoisovalerate dehydrogenase E1 component subunit beta: pdhB.
  (S)-3-Methyl-2-oxopentanoic acid + Thiamin diphosphate => 2-Methyl-1-hydroxybutyl-ThPP. (S)-3-Methyl-2-oxopentanoic acid + Thiamin diphosphate <=> 2-Methyl-1-hydroxybutyl-ThPP + CO2 (R07603, EC 1.2.4.4). Catalysed by 2-oxoisovalerate dehydrogenase E1 component subunit alpha: pdhA_1; 2-oxoisovalerate dehydrogenase E1 component subunit beta: pdhB.
  Enzyme N6-(lipoyl)lysine + 2-Methyl-1-hydroxybutyl-ThPP => [Dihydrolipoyllysine-residue (2-methylpropanoyl)transferase] S-(2-methylbutanoyl)dihydrolipoyllysine + Thiamin diphosphate. 2-Methyl-1-hydroxybutyl-ThPP + Enzyme N6-(lipoyl)lysine <=> [Dihydrolipoyllysine-residue (2-methylpropanoyl)transferase] S-(2-methylbutanoyl)dihydrolipoyllysine + Thiamin diphosphate (R07604, EC 1.2.4.4). Catalysed by 2-oxoisovalerate dehydrogenase E1 component subunit alpha: pdhA_1; 2-oxoisovalerate dehydrogenase E1 component subunit beta: pdhB.
  [Dihydrolipoyllysine-residue (2-methylpropanoyl)transferase] S-(2-methylbutanoyl)dihydrolipoyllysine => (S)-2-Methylbutanoyl-CoA + Enzyme N6-(dihydrolipoyl)lysine. (S)-2-Methylbutanoyl-CoA + Enzyme N6-(dihydrolipoyl)lysine <=> CoA + [Dihydrolipoyllysine-residue (2-methylpropanoyl)transferase] S-(2-methylbutanoyl)dihydrolipoyllysine (R03174, EC 2.3.1.168). Catalysed by 2-oxoisovalerate dehydrogenase E2 component (dihydrolipoyl transacylase): Asera_10620.
  (S)-2-Methylbutanoyl-CoA => 2-Methylbut-2-enoyl-CoA. (S)-2-Methylbutanoyl-CoA + Acceptor <=> 2-Methylbut-2-enoyl-CoA + Reduced acceptor (R03172, EC 1.3.8.5, 1.3.8.7). Catalysed by acyl-CoA dehydrogenase: acd; short-chain 2-methylacyl-CoA dehydrogenase: Asera_12160.
  2-Methylbut-2-enoyl-CoA => (2S,3S)-3-Hydroxy-2-methylbutanoyl-CoA. (2S,3S)-3-Hydroxy-2-methylbutanoyl-CoA <=> 2-Methylbut-2-enoyl-CoA + H2O (R04204, EC 4.2.1.17). Catalysed by enoyl-CoA hydratase: Asera_53360.
  2-Methylacetoacetyl-CoA => Propanoyl-CoA + Acetyl-CoA. Propanoyl-CoA + Acetyl-CoA <=> CoA + 2-Methylacetoacetyl-CoA (R00927, EC 2.3.1.16). Catalysed by acetyl-CoA acyltransferase: fadA_1 (Asera_12310), fadA_3 (Asera_40260), Asera_63290.
  Acetyl-CoA <=> Acetoacetyl-CoA. 2 Acetyl-CoA <=> CoA + Acetoacetyl-CoA (R00238, EC 2.3.1.16, 2.3.1.9). Catalysed by acetyl-CoA C-acetyltransferase: atoB_1 (Asera_01650), atoB_2 (Asera_33730), Asera_53940; acetyl-CoA acyltransferase: fadA_1, fadA_3, Asera_63290.
  [Dihydrolipoyllysine-residue (2-methylpropanoyl)transferase] S-(2-methylpropanoyl)dihydrolipoyllysine => 2-Methylpropanoyl-CoA + Enzyme N6-(dihydrolipoyl)lysine. 2-Methylpropanoyl-CoA + Enzyme N6-(dihydrolipoyl)lysine <=> CoA + [Dihydrolipoyllysine-residue (2-methylpropanoyl)transferase] S-(2-methylpropanoyl)dihydrolipoyllysine (R02662, EC 2.3.1.168). Catalysed by 2-oxoisovalerate dehydrogenase E2 component (dihydrolipoyl transacylase): Asera_10620.
  2-Methylpropanoyl-CoA => 2-Methylprop-2-enoyl-CoA. 2-Methylpropanoyl-CoA + Acceptor <=> 2-Methylprop-2-enoyl-CoA + Reduced acceptor (R02661, EC 1.3.8.5, 1.3.8.7). Catalysed by acyl-CoA dehydrogenase: acd; short-chain 2-methylacyl-CoA dehydrogenase: Asera_12160.
  2-Methylprop-2-enoyl-CoA => (S)-3-Hydroxyisobutyryl-CoA. 2-Methylprop-2-enoyl-CoA + H2O <=> (S)-3-Hydroxyisobutyryl-CoA (R04224, EC 4.2.1.17). Catalysed by enoyl-CoA hydratase: Asera_53360.
  (S)-3-Hydroxyisobutyrate <=> (S)-Methylmalonate semialdehyde. (S)-3-Hydroxyisobutyrate + NAD+ <=> (S)-Methylmalonate semialdehyde + NADH + H+ (R05066, EC 1.1.1.31). Catalysed by 3-hydroxyisobutyrate dehydrogenase: mmsB (Asera_13530).
  (S)-Methylmalonate semialdehyde => Methylmalonate. (S)-Methylmalonate semialdehyde + NAD+ + H2O <=> Methylmalonate + NADH + H+ (R03869, EC 1.2.1.3). Catalysed by aldehyde dehydrogenase (NAD+): Asera_00670.
  3-Methylcrotonyl-CoA <=> 3-Hydroxyisovaleryl-CoA. 3-Hydroxyisovaleryl-CoA <=> 3-Methylcrotonyl-CoA + H2O (R04137, EC 4.2.1.17). Catalysed by enoyl-CoA hydratase: Asera_53360.
  Acetoacetate => Acetoacetyl-CoA. ATP + Acetoacetate + CoA <=> AMP + Diphosphate + Acetoacetyl-CoA (R01357, EC 6.2.1.16). Catalysed by acetoacetyl-CoA synthetase: acsA_2 (Asera_24890).
  L-Valine <=> 3-Methyl-2-oxobutanoic acid. L-Valine + 2-Oxoglutarate <=> 3-Methyl-2-oxobutanoic acid + L-Glutamate (R01214, EC 2.6.1.42). Catalysed by branched-chain amino acid aminotransferase: ilvE.
  L-Valine <=> 3-Methyl-2-oxobutanoic acid. L-Valine + H2O + NAD+ <=> 3-Methyl-2-oxobutanoic acid + Ammonia + NADH + H+ (R01434, EC 1.4.1.23). Catalysed by valine dehydrogenase (NAD+): Asera_09040.
  2-Methyl-3-oxopropanoate => Propanoyl-CoA. 2-Methyl-3-oxopropanoate + CoA + NAD+ <=> Propanoyl-CoA + CO2 + NADH + H+ (R00922, EC 1.2.1.27). Catalysed by malonate-semialdehyde dehydrogenase (acetylating) / methylmalonate-semialdehyde dehydrogenase: mmsA (Asera_40470).
  L-Isoleucine <=> (S)-3-Methyl-2-oxopentanoic acid. L-Isoleucine + 2-Oxoglutarate <=> (S)-3-Methyl-2-oxopentanoic acid + L-Glutamate (R02199, EC 2.6.1.42). Catalysed by branched-chain amino acid aminotransferase: ilvE.

This pathway is Valine, leucine and isoleucine degradation - Actinocatenispora sera.
KEGG pathway aser00280
Class: Metabolism > Amino acid metabolism
